Pathway: Nucleotide excision repair - Oreochromis niloticus (Nile tilapia)
KEGG pathway onl03420
Organism: Oreochromis niloticus (Nile tilapia) (Eukaryotes > Animals > Fishes > other Teleostei)
Projected from a reference pathway through KEGG orthologs, so not all of it need apply to this organism.
Class: Genetic Information Processing > Replication and repair

Genes:
cdk7 (100693009): cyclin-dependent kinase 7 [K02202; EC 2.7.11.22, 2.7.11.23]
pole (100711492): DNA polymerase epsilon catalytic subunit A [K02324; EC 2.7.7.7]
pole2 (100699627): DNA polymerase epsilon subunit 2 [K02325; EC 2.7.7.7]
pole3 (100698369): DNA polymerase epsilon subunit 3 [K02326; EC 2.7.7.7]
pold1 (100694178): LOW QUALITY PROTEIN: DNA polymerase delta catalytic subunit [K02327; EC 2.7.7.7]
pold2 (100692796): DNA polymerase delta subunit 2 [K02328]
polr2a (100709712): LOW QUALITY PROTEIN: DNA-directed RNA polymerase II subunit RPB1 [K03006; EC 2.7.7.6]
109195354: caskin-2-like [K03006; EC 2.7.7.6]
polr2l (100695910): DNA-directed RNA polymerases I, II, and III subunit RPABC5 [K03007]
polr2j (100705637): DNA-directed RNA polymerase II subunit RPB11-a [K03008]
polr2k (100711464): DNA-directed RNA polymerases I, II, and III subunit RPABC4 [K03009]
polr2b (100709382): DNA-directed RNA polymerase II subunit RPB2 [K03010; EC 2.7.7.6]
polr2c (100712523): DNA-directed RNA polymerase II subunit RPB3 [K03011]
polr2d (100711617): DNA-directed RNA polymerase II subunit RPB4 [K03012]
polr2eb (100534454): DNA-directed RNA polymerases I, II, and III subunit RPABC1 isoform X2 [K03013]
polr2f (100693861): DNA-directed RNA polymerases I, II, and III subunit RPABC2 [K03014]
polr2g (100709154): DNA-directed RNA polymerase II subunit RPB7 [K03015]
polr2h (100711485): DNA-directed RNA polymerases I, II, and III subunit RPABC3 [K03016]
polr2i (100711366): DNA-directed RNA polymerase II subunit RPB9 [K03017]
gtf2h1 (100702160): general transcription factor IIH subunit 1 [K03141]
gtf2h2 (100696048): general transcription factor IIH subunit 2 isoform X2 [K03142]
gtf2h3 (100697087): general transcription factor IIH subunit 3 [K03143]
gtf2h4 (100711889): general transcription factor IIH subunit 4 [K03144]
pold3 (100692804): DNA polymerase delta subunit 3 [K03504]
pold4 (102075912): DNA polymerase delta subunit 4 [K03505]
pole4 (100708409): DNA polymerase epsilon subunit 4 [K03506; EC 2.7.7.7]
rbx1 (100696705): E3 ubiquitin-protein ligase RBX1 [K03868; EC 2.3.2.32]
pcna (100702557): proliferating cell nuclear antigen [K04802]
ccnh (100702222): cyclin-H [K06634]
rpa1 (100694927): replication protein A 70 kDa DNA-binding subunit isoform X1 [K07466]
100703384: replication protein A 70 kDa DNA-binding subunit isoform X1 [K07466]
ddb2 (100709229): DNA damage-binding protein 2 isoform X1 [K10140]
ercc8 (100702897): DNA excision repair protein ERCC-8 [K10570]
cul4a (100692705): cullin-4A [K10609]
cul4b (100694053): cullin-4B [K10609]
ddb1 (100701659): DNA damage-binding protein 1 [K10610]
rpa2 (100691820): replication protein A 32 kDa subunit [K10739]
rpa3 (100692775): replication protein A 14 kDa subunit [K10740]
lig1 (100705332): DNA ligase 1 [K10747; EC 6.5.1.1, 6.5.1.6, 6.5.1.7]
rfc1 (100692093): replication factor C subunit 1 [K10754]
rfc4 (100704243): replication factor C subunit 4 [K10755]
rfc2 (100710402): replication factor C subunit 2 [K10755]
rfc5 (100701579): replication factor C subunit 5 [K10756]
rfc3 (100705373): replication factor C subunit 3 [K10756]
xpc (100707009): DNA repair protein complementing XP-C cells [K10838]
rad23b (100691482): UV excision repair protein RAD23 homolog B isoform X1 [K10839]
rad23aa (100701641): UV excision repair protein RAD23 homolog A [K10839]
cetn2 (100689752): caltractin [K10840]
ercc6 (100690444): DNA excision repair protein ERCC-6 [K10841]
mnat1 (100694712): CDK-activating kinase assembly factor MAT1 [K10842]
ercc3 (100700468): general transcription and DNA repair factor IIH helicase subunit XPB [K10843; EC 5.6.2.4]
ercc2 (100706962): general transcription and DNA repair factor IIH helicase subunit XPD [K10844; EC 5.6.2.3]
gtf2h5 (100690573): general transcription factor IIH subunit 5 [K10845]
ercc5 (100689751): DNA repair protein complementing XP-G cells [K10846]
xpa (100706484): DNA repair protein complementing XP-A cells [K10847]
ercc4 (100702955): DNA repair endonuclease XPF [K10848; EC 3.1.-.-]
ercc1 (100705589): DNA excision repair protein ERCC-1 [K10849]
polr2m (106098008): DNA-directed RNA polymerase II subunit GRINL1A [K21987]
uvssa (100691836): UV-stimulated scaffold protein A isoform X3 [K23720]
